Isopentenyl diphosphate biosynthesis via mevalonate pathway in Marmota marmota marmota

Class: Isoprenoid biosynthesis. Proteins placed by automatic annotation (unreviewed entries).

Sub-pathway: isopentenyl diphosphate from (R)-mevalonate
Step 1 of 3: mevalonate kinase (EC 2.7.1.36). Genes: MVK (A0A8C6AEE7)
  (R)-mevalonate + ATP = (R)-5-phosphomevalonate + ADP + H(+) [RHEA:17065]
Step 2 of 3: phosphomevalonate kinase (EC 2.7.4.2). Genes: Pmvk (A0A8C5ZRQ8), ENSMMMG00000020005.1 (A0A8C6A4N4)
  (R)-5-phosphomevalonate + ATP = (R)-5-diphosphomevalonate + ADP [RHEA:16341]
